A KEGG organism pathway
Organism: Bacteroides stercoris (Prokaryotes > Bacteria > Bacteroidota > Bacteroides)
Projected from a reference pathway through KEGG orthologs, so not all of it need apply to this organism.

Reaction sequence 1
(1) Octanoyl-[acp] => [Lipoyl-carrier protein E2]-N6-octanoyl-L-lysine. Octanoyl-[acp] + Lipoyl-carrier protein E2 <=> [Lipoyl-carrier protein E2]-N6-octanoyl-L-lysine + Acyl-carrier protein (R12427, EC 2.3.1.181). Catalysed by lipoyl(octanoyl) transferase: lipB (K6V31_01700).
(2) [Lipoyl-carrier protein E2]-N6-octanoyl-L-lysine => Enzyme N6-(dihydrolipoyl)lysine. [Lipoyl-carrier protein E2]-N6-octanoyl-L-lysine + [Fe-S] cluster scaffold protein carrying a [4Fe-4S]2+ cluster + 2 S-Adenosyl-L-methionine + 2 Reduced [2Fe-2S] ferredoxin + 8 H+ <=> Enzyme N6-(dihydrolipoyl)lysine + [Fe-S] cluster scaffold protein + 2 Hydrogen sulfide + 4 Fe2+ + 2 L-Methionine + 2 5'-Deoxyadenosine + 2 Oxidized [2Fe-2S] ferredoxin (R12423, EC 2.8.1.8). Catalysed by lipoyl synthase: lipA (K6V31_07890).
(3) From the substrate of step 1: Octanoyl-[acp] => [Glycine cleavage system H]-N6-octanoyl-L-lysine. Octanoyl-[acp] + Glycine cleavage system H <=> [Glycine cleavage system H]-N6-octanoyl-L-lysine + Acyl-carrier protein (R12428, EC 2.3.1.181). Catalysed by lipoyl(octanoyl) transferase: lipB.
(4) [Glycine cleavage system H]-N6-octanoyl-L-lysine => Dihydrolipoylprotein. [Glycine cleavage system H]-N6-octanoyl-L-lysine + [Fe-S] cluster scaffold protein carrying a [4Fe-4S]2+ cluster + 2 S-Adenosyl-L-methionine + 2 Reduced [2Fe-2S] ferredoxin + 8 H+ <=> Dihydrolipoylprotein + [Fe-S] cluster scaffold protein + 2 Hydrogen sulfide + 4 Fe2+ + 2 L-Methionine + 2 5'-Deoxyadenosine + 2 Oxidized [2Fe-2S] ferredoxin (R12424, EC 2.8.1.8). Catalysed by lipoyl synthase: lipA.

Reaction sequence 2
(1) Glycine + Lipoylprotein <=> [Protein]-S8-aminomethyldihydrolipoyllysine + CO2 (R03425, EC 1.4.4.2). Catalysed by glycine cleavage system P protein (glycine dehydrogenase): gcvP (K6V31_01665).
(2) [Protein]-S8-aminomethyldihydrolipoyllysine + Tetrahydrofolate <=> Dihydrolipoylprotein + 5,10-Methylenetetrahydrofolate + Ammonia (R04125, EC 2.1.2.10). Catalysed by glycine cleavage system T protein (aminomethyltransferase): gcvT (K6V31_05775).
(3) Dihydrolipoylprotein <=> Lipoylprotein. Dihydrolipoylprotein + NAD+ <=> Lipoylprotein + NADH + H+ (R03815, EC 1.8.1.4). Catalysed by dihydrolipoyl dehydrogenase: lpdA (K6V31_10725).
(4) From the substrate of step 2: Glycine + Tetrahydrofolate => Ammonia + 5,10-Methylenetetrahydrofolate. Glycine + Tetrahydrofolate + NAD+ <=> 5,10-Methylenetetrahydrofolate + Ammonia + CO2 + NADH + H+ (R01221, EC 1.4.1.27). Catalysed by glycine cleavage system P protein (glycine dehydrogenase): gcvP; dihydrolipoyl dehydrogenase: lpdA; glycine cleavage system T protein (aminomethyltransferase): gcvT; glycine cleavage system H protein: gcvH (K6V31_09745).

Further reactions
* Enzyme N6-(dihydrolipoyl)lysine <=> Enzyme N6-(lipoyl)lysine. Enzyme N6-(dihydrolipoyl)lysine + NAD+ <=> Enzyme N6-(lipoyl)lysine + NADH + H+ (R07618, EC 1.8.1.4). Catalysed by dihydrolipoyl dehydrogenase: lpdA.

Name of this pathway: Lipoic acid metabolism - Bacteroides stercoris
KEGG pathway bste00785
Class: Metabolism > Metabolism of cofactors and vitamins

Modules complete in this genome
* Glycine cleavage system (M00621)
* Pyruvate oxidation, pyruvate => acetyl-CoA (M00307)
* Lipoic acid biosynthesis, plants and bacteria, octanoyl-ACP => dihydrolipoyl-E2/H (M00881)
